Protein modification > phosphorylation > TKL protein kinase superfamily > receptor-like protein kinase (RLCK-XI)
Eragrostis curvula, MapMan bin assignment (PLAZA 5.0)

Identifier: 18.4.1.41
Parent bin: Protein modification > phosphorylation > TKL protein kinase superfamily

Genes assigned to this bin (2):
- EJB05_08732
- EJB05_08700
